Organism: Metabacillus sediminilitoris DSL-17, genome GCF_009720625.1 (Bacilli); 4 of 6 orthologous groups of one pathway present.

- PpsA, Phosphoenolpyruvate synthase/pyruvate phosphate dikinase (COG0574; EC 2.7.9.1;EC 2.7.9.2): GMB29_RS06125 (WP_136355330.1, 891 aa), GMB29_RS12170 (WP_136359059.1, 871 aa)
- PckA, Phosphoenolpyruvate carboxykinase, ATP-dependent (COG1866; EC 4.1.1.49): GMB29_RS10695 (WP_136357004.1, 528 aa), GMB29_RS21465 (WP_136352130.1, 528 aa)
- FbpC, Fructose-1,6-bisphosphatase (COG3855; EC 3.1.3.11): GMB29_RS09220 (WP_136351851.1, 643 aa)
- SuhB, Archaeal fructose-1,6-bisphosphatase (COG0483; EC 3.1.3.11): GMB29_RS18190 (WP_136351379.1, 263 aa), GMB29_RS25950 (WP_136357764.1, 258 aa)
Not found in this genome: PckG (COG1274), Fbp (COG0158)

Pathway or system: Gluconeogenesis.
